L-cysteine biosynthesis in Acinetobacter larvae

Class: Amino-acid biosynthesis. Proteins placed by automatic annotation (unreviewed entries).

Sub-pathway: L-cysteine from L-serine
Step 2 of 2: cysteine synthase (EC 2.5.1.47). Genes: BFG52_08600 (A0A1B2LZQ5), BFG52_13000 (A0A1B2M1Y7)
  O-acetyl-L-serine + hydrogen sulfide = L-cysteine + acetate [RHEA:14829]
